MapMan bin: Vesicle trafficking > post-Golgi trafficking > target membrane fusion > membrane fusion complexes > Qc-type SNARE components
Species: Elaeis guineensis
Database: MapMan bin assignment (PLAZA 5.0)
Identifier: 22.3.5.1.4
Parent bin: Vesicle trafficking > post-Golgi trafficking > target membrane fusion > membrane fusion complexes
Child terms with annotated genes: Vesicle trafficking > post-Golgi trafficking > target membrane fusion > membrane fusion complexes > Qc-type SNARE components > SYP5-group component (2); Vesicle trafficking > post-Golgi trafficking > target membrane fusion > membrane fusion complexes > Qc-type SNARE components > SYP6-group component (3); Vesicle trafficking > post-Golgi trafficking > target membrane fusion > membrane fusion complexes > Qc-type SNARE components > SYP7-group component (2); Vesicle trafficking > post-Golgi trafficking > target membrane fusion > membrane fusion complexes > Qc-type SNARE components > Bs14-group component (3); Vesicle trafficking > post-Golgi trafficking > target membrane fusion > membrane fusion complexes > Qc-type SNARE components > SFT12-group component (2)

Vesicle trafficking > post-Golgi trafficking > target membrane fusion > membrane fusion complexes > Qc-type SNARE components > SYP5-group component (2):
p5.00_sc00026_p0033, p5.00_sc00942_p0001

Vesicle trafficking > post-Golgi trafficking > target membrane fusion > membrane fusion complexes > Qc-type SNARE components > SYP6-group component (3):
- p5.00_sc00012_p0151
- p5.00_sc00120_p0010
- p5.00_sc00047_p0005

Vesicle trafficking > post-Golgi trafficking > target membrane fusion > membrane fusion complexes > Qc-type SNARE components > SYP7-group component (2):
p5.00_sc00116_p0018, p5.00_sc01655_p0001

Vesicle trafficking > post-Golgi trafficking > target membrane fusion > membrane fusion complexes > Qc-type SNARE components > Bs14-group component (3):
- p5.00_sc00017_p0214
- p5.00_sc00085_p0033
- p5.00_sc00134_p0050

Vesicle trafficking > post-Golgi trafficking > target membrane fusion > membrane fusion complexes > Qc-type SNARE components > SFT12-group component (2):
p5.00_sc00031_p0075, p5.00_sc00001_p0937
